Carbon fixation in photosynthetic organisms - Rathayibacter toxicus WAC3373
KEGG pathway rtc00710
Organism: Rathayibacter toxicus WAC3373 (Prokaryotes > Bacteria > Actinomycetota > Rathayibacter)
The steps and any description are KEGG's general ones. This genome's genes are matched to them by orthology.
Class: Metabolism > Energy metabolism

Reductive pentose phosphate cycle (Calvin cycle) (module M00165, partly present):
(1) CO2 + D-Ribulose 1,5-bisphosphate => 3-Phospho-D-glycerate. Reaction R00024. No gene is listed for this step.
(2) 3-Phospho-D-glycerate => 3-Phospho-D-glyceroyl phosphate. ATP + 3-Phospho-D-glycerate <=> ADP + 3-Phospho-D-glyceroyl phosphate (R01512, EC 2.7.2.3). Catalysed by phosphoglycerate kinase: pgk (APU90_10305).
(3) 3-Phospho-D-glyceroyl phosphate => D-Glyceraldehyde 3-phosphate. D-Glyceraldehyde 3-phosphate + Orthophosphate + NAD+ <=> 3-Phospho-D-glyceroyl phosphate + NADH + H+ (R01061, EC 1.2.1.12). Catalysed by glyceraldehyde 3-phosphate dehydrogenase (phosphorylating): APU90_10300.
(4) D-Glyceraldehyde 3-phosphate <=> Glycerone phosphate (R01015, EC 5.3.1.1). Catalysed by triosephosphate isomerase (TIM): APU90_10310.
(5) D-Glyceraldehyde 3-phosphate + Glycerone phosphate => D-Fructose 1,6-bisphosphate. D-Fructose 1,6-bisphosphate <=> Glycerone phosphate + D-Glyceraldehyde 3-phosphate (R01068, EC 4.1.2.13). Catalysed by fructose-bisphosphate aldolase, class II: APU90_08825.
(6) D-Fructose 1,6-bisphosphate => D-Fructose 6-phosphate. D-Fructose 1,6-bisphosphate + H2O <=> D-Fructose 6-phosphate + Orthophosphate (R00762, EC 3.1.3.11). Catalysed by fructose-1,6-bisphosphatase II: glpX (APU90_08830).
(7) D-Fructose 6-phosphate + D-Glyceraldehyde 3-phosphate <=> D-Erythrose 4-phosphate + D-Xylulose 5-phosphate (R01067, EC 2.2.1.1). Catalysed by transketolase: APU90_10350.
(8) D-Erythrose 4-phosphate + Glycerone phosphate => Sedoheptulose 1,7-bisphosphate. Sedoheptulose 1,7-bisphosphate <=> Glycerone phosphate + D-Erythrose 4-phosphate (R01829, EC 4.1.2.13). Catalysed by fructose-bisphosphate aldolase, class II: APU90_08825.
(9) From the product of step 7: D-Erythrose 4-phosphate + D-Fructose 6-phosphate => Sedoheptulose 7-phosphate + D-Glyceraldehyde 3-phosphate. Sedoheptulose 7-phosphate + D-Glyceraldehyde 3-phosphate <=> D-Erythrose 4-phosphate + D-Fructose 6-phosphate (R08575, EC 2.2.1.2). Catalysed by transaldolase: APU90_10345.
(10) From the product of step 8: Sedoheptulose 1,7-bisphosphate => Sedoheptulose 7-phosphate. Reaction R01845. No gene is listed for this step.
(11) Sedoheptulose 7-phosphate + D-Glyceraldehyde 3-phosphate <=> D-Ribose 5-phosphate + D-Xylulose 5-phosphate (R01641, EC 2.2.1.1). Catalysed by transketolase: APU90_10350.
(12) D-Ribose 5-phosphate <=> D-Ribulose 5-phosphate (R01056, EC 5.3.1.6). Catalysed by ribose 5-phosphate isomerase B: APU90_00480.
(13) From the product of step 11: D-Xylulose 5-phosphate => D-Ribulose 5-phosphate. D-Ribulose 5-phosphate <=> D-Xylulose 5-phosphate (R01529, EC 5.1.3.1). Catalysed by ribulose-phosphate 3-epimerase: APU90_10075.
(14) D-Ribulose 5-phosphate => D-Ribulose 1,5-bisphosphate. Reaction R01523. No gene is listed for this step.

Further reactions:
- Phosphoenolpyruvate => Oxaloacetate. Orthophosphate + Oxaloacetate <=> H2O + Phosphoenolpyruvate + CO2 (R00345, EC 4.1.1.31). Catalysed by phosphoenolpyruvate carboxylase: APU90_01595.
